MapMan bin: Protein biosynthesis > translation initiation > Pre-Initiation Complex (PIC) module > eIF2 Met-tRNA binding factor activity > eIF2 Met-tRNA binding factor complex > eIF2-alpha component activity
Species: Chenopodium quinoa
Database: MapMan bin assignment (MapMan store resource 546)
Identifier: 17.3.1.2.1.1
Parent bin: Protein biosynthesis > translation initiation > Pre-Initiation Complex (PIC) module > eIF2 Met-tRNA binding factor activity > eIF2 Met-tRNA binding factor complex
Child terms with annotated genes: Protein biosynthesis > translation initiation > Pre-Initiation Complex (PIC) module > eIF2 Met-tRNA binding factor activity > eIF2 Met-tRNA binding factor complex > eIF2-alpha component activity > component eIF2-alpha (3); Protein biosynthesis > translation initiation > Pre-Initiation Complex (PIC) module > eIF2 Met-tRNA binding factor activity > eIF2 Met-tRNA binding factor complex > eIF2-alpha component activity > regulatory kinase (GCN2) (2); Protein biosynthesis > translation initiation > Pre-Initiation Complex (PIC) module > eIF2 Met-tRNA binding factor activity > eIF2 Met-tRNA binding factor complex > eIF2-alpha component activity > kinase co-activator (ILITHYIA/GCN1) (2); Protein biosynthesis > translation initiation > Pre-Initiation Complex (PIC) module > eIF2 Met-tRNA binding factor activity > eIF2 Met-tRNA binding factor complex > eIF2-alpha component activity > regulatory protein (GCN20) of eIF2-alpha kinase activity (2)

Protein biosynthesis > translation initiation > Pre-Initiation Complex (PIC) module > eIF2 Met-tRNA binding factor activity > eIF2 Met-tRNA binding factor complex > eIF2-alpha component activity > component eIF2-alpha (3):
aur62001896-ra, aur62009693-ra, aur62044519-ra

Protein biosynthesis > translation initiation > Pre-Initiation Complex (PIC) module > eIF2 Met-tRNA binding factor activity > eIF2 Met-tRNA binding factor complex > eIF2-alpha component activity > regulatory kinase (GCN2) (2):
aur62002305-ra aur62015385-ra

Protein biosynthesis > translation initiation > Pre-Initiation Complex (PIC) module > eIF2 Met-tRNA binding factor activity > eIF2 Met-tRNA binding factor complex > eIF2-alpha component activity > kinase co-activator (ILITHYIA/GCN1) (2):
aur62000638-ra, aur62006993-ra

Protein biosynthesis > translation initiation > Pre-Initiation Complex (PIC) module > eIF2 Met-tRNA binding factor activity > eIF2 Met-tRNA binding factor complex > eIF2-alpha component activity > regulatory protein (GCN20) of eIF2-alpha kinase activity (2):
aur62019886-ra aur62007024-ra
